XMP biosynthesis via de novo pathway in Meira miltonrushii

Class: Purine metabolism. Proteins placed by automatic annotation (unreviewed entries).

Sub-pathway: XMP from IMP
Step 1 of 1: IMP dehydrogenase (EC 1.1.1.205). Genes: FA14DRAFT_161641 (A0A316V952)
  IMP + NAD(+) + H2O = XMP + NADH + H(+) [RHEA:11708]
